Clusters of the STRING functional association network
Organism: Oryza punctata

Nuclear transport factor 2 (NTF2) domain, and Nucleic acid binding NABP: A0A0E0K018, A0A0E0K6Y2, A0A0E0KPH6, A0A0E0LPC9, A0A0E0LY34
Mixed, incl. mRNA decay by 5 to 3 exoribonuclease, and RNA-binding protein ZFP36-like: A0A0E0JD93, LSM4, A0A0E0JGJ3, A0A0E0JGK6, A0A0E0JL71, A0A0E0JLQ7, LSM3, A0A0E0JWR4, A0A0E0K078, A0A0E0K4M4, A0A0E0K4Y9, A0A0E0KCN2, A0A0E0KD90, A0A0E0KEW6, A0A0E0KGQ7, A0A0E0KKK3, A0A0E0KL88, A0A0E0KPU5, A0A0E0KQ14, LSM1, A0A0E0KT73, A0A0E0KZQ3, LSM5, A0A0E0L3Q2, A0A0E0L626, LSM8, A0A0E0LA36, A0A0E0LA92, A0A0E0LAR0, A0A0E0LBC6, A0A0E0LBW4, A0A0E0LCX6, A0A0E0LDJ6, A0A0E0LH03, A0A0E0LHP1, A0A0E0LIH6, A0A0E0LIZ0, A0A0E0LPC1, A0A0E0LQL0, A0A0E0LRC2, A0A0E0LRH4, A0A0E0LRV2, A0A0E0LU00, A0A0E0LUE7, A0A0E0LW80, A0A0E0LYS6, A0A0E0M9F6, A0A0E0MCL7, A0A0E0MFC8, A0A0E0MJU0
Mixed, incl. mRNA decay by 5 to 3 exoribonuclease, and Diphosphoinositol polyphosphate phosphohydrolase-like, NUDIX domain: A0A0E0JD93, LSM4, LSM3, A0A0E0K078, A0A0E0K4M4, A0A0E0K4Y9, A0A0E0KCN2, A0A0E0KEW6, A0A0E0KKK3, A0A0E0KL88, A0A0E0KPU5, A0A0E0KQ14, LSM1, A0A0E0KT73, A0A0E0KZQ3, LSM5, A0A0E0L3Q2, LSM8, A0A0E0LA36, A0A0E0LA92, A0A0E0LAR0, A0A0E0LBW4, A0A0E0LCX6, A0A0E0LH03, A0A0E0LHP1, A0A0E0LIH6, A0A0E0LIZ0, A0A0E0LPC1, A0A0E0LQL0, A0A0E0LRC2, A0A0E0LRH4, A0A0E0LRV2, A0A0E0LU00, A0A0E0LUE7, A0A0E0LW80, A0A0E0LYS6, A0A0E0M9F6, A0A0E0MCL7, A0A0E0MJU0
mRNA decay by 5 to 3 exoribonuclease, and Diphosphoinositol polyphosphate phosphohydrolase-like, NUDIX domain: A0A0E0JD93, LSM4, LSM3, A0A0E0K078, A0A0E0K4M4, A0A0E0K4Y9, A0A0E0KEW6, A0A0E0KKK3, A0A0E0KL88, A0A0E0KPU5, A0A0E0KQ14, LSM1, A0A0E0KT73, A0A0E0KZQ3, LSM5, A0A0E0L3Q2, LSM8, A0A0E0LA36, A0A0E0LA92, A0A0E0LAR0, A0A0E0LBW4, A0A0E0LCX6, A0A0E0LIH6, A0A0E0LIZ0, A0A0E0LPC1, A0A0E0LQL0, A0A0E0LRC2, A0A0E0LRV2, A0A0E0LU00, A0A0E0LUE7, A0A0E0LYS6, A0A0E0M9F6, A0A0E0MCL7, A0A0E0MJU0
mRNA decay by 5 to 3 exoribonuclease, and Diphosphoinositol polyphosphate phosphohydrolase-like, NUDIX domain: LSM4, LSM3, A0A0E0K078, A0A0E0K4M4, A0A0E0K4Y9, A0A0E0KEW6, A0A0E0KKK3, A0A0E0KL88, A0A0E0KPU5, A0A0E0KQ14, LSM1, A0A0E0KT73, LSM5, LSM8, A0A0E0LA36, A0A0E0LAR0, A0A0E0LBW4, A0A0E0LIH6, A0A0E0LIZ0, A0A0E0LQL0, A0A0E0LRC2, A0A0E0LRV2, A0A0E0LU00, A0A0E0LUE7, A0A0E0LYS6, A0A0E0M9F6, A0A0E0MCL7, A0A0E0MJU0
mRNA decay by 5 to 3 exoribonuclease, and D-aminoacyl-tRNA deacylase: LSM4, LSM3, A0A0E0K078, A0A0E0K4M4, A0A0E0KEW6, A0A0E0KKK3, A0A0E0KL88, A0A0E0KPU5, LSM1, A0A0E0KT73, LSM5, LSM8, A0A0E0LAR0, A0A0E0LBW4, A0A0E0LIZ0, A0A0E0LQL0, A0A0E0LRC2, A0A0E0LRV2, A0A0E0LU00, A0A0E0LYS6, A0A0E0M9F6, A0A0E0MCL7, A0A0E0MJU0
U6 snRNP, and U6 snRNA-associated Sm-like protein Lsm1/8: LSM4, LSM3, A0A0E0K078, A0A0E0KEW6, A0A0E0KPU5, LSM1, LSM5, LSM8, A0A0E0LQL0, A0A0E0LRC2, A0A0E0LRV2
U6 snRNP: LSM4, LSM3, LSM5, LSM8, A0A0E0LRC2, A0A0E0LRV2
mRNA decay by 5 to 3 exoribonuclease, and TFG box: A0A0E0K4M4, A0A0E0KKK3, A0A0E0KT73, A0A0E0LAR0, A0A0E0LBW4, A0A0E0LIZ0, A0A0E0LU00, A0A0E0M9F6, A0A0E0MCL7, A0A0E0MJU0
Stress granule assembly, and WH1/EVH1 domain: A0A0E0K4M4, A0A0E0KT73, A0A0E0LBW4, A0A0E0LIZ0, A0A0E0M9F6
Dcp1-like decapping family, and D-aminoacyl-tRNA deacylase: A0A0E0KKK3, A0A0E0LAR0, A0A0E0LU00, A0A0E0MCL7, A0A0E0MJU0
RNA-binding protein ZFP36-like, and AtC3H46-like, RNA recognition motif: A0A0E0JGK6, A0A0E0JLQ7, A0A0E0JWR4, A0A0E0KD90, A0A0E0MFC8
Mixed, incl. Legionellosis, and U2-type post-mRNA release spliceosomal complex: A0A0E0JKL7, A0A0E0JQR8, A0A0E0KDI8, A0A0E0KM73, A0A0E0LKF8, A0A0E0M4A3, A0A0E0MM68
Mixed, incl. Protein of unknown function DUF724, and Malectin domain: A0A0E0JGK4, A0A0E0KNA4, A0A0E0LHE7, A0A0E0LS97, A0A0E0MGA7
Nuclear Envelope Breakdown: A0A0E0JF99, A0A0E0JIM0, A0A0E0JJ47, A0A0E0JJ52, A0A0E0JLA1, A0A0E0JLJ1, A0A0E0JR76, A0A0E0JR77, A0A0E0JV94, A0A0E0JVF5, A0A0E0JX09, A0A0E0JX13, A0A0E0JX29, A0A0E0JXI2, A0A0E0K1M4, A0A0E0K1X9, A0A0E0K8Z8, A0A0E0K9D1, A0A0E0KCF1, A0A0E0KDQ3, A0A0E0KEU6, GATC, A0A0E0KH76, A0A0E0KJY0, A0A0E0KL54, A0A0E0KUY7, A0A0E0KX68, A0A0E0KZR0, A0A0E0L1C4, A0A0E0L1D3, A0A0E0L4R5, A0A0E0LAV3, A0A0E0LBL8, A0A0E0LFH4, A0A0E0LIW7, A0A0E0LIX8, A0A0E0LJH0, A0A0E0LL54, A0A0E0LRU5, A0A0E0LSJ4, A0A0E0LTD0, A0A0E0LTE1, A0A0E0LYE9, A0A0E0M488, A0A0E0M4M5, A0A0E0M5K5, A0A0E0M5K6, A0A0E0M6Q9, A0A0E0M717, A0A0E0M774, A0A0E0M788, A0A0E0MBE1, A0A0E0MC36, A0A0E0MEK2, A0A0E0MEU3, A0A0E0MHL3, A0A0E0MIJ2, A0A0E0MJ90, A0A0E0MK25, A0A0E0MM55
Nuclear Envelope Breakdown, and Ran binding domain: A0A0E0JF99, A0A0E0JIM0, A0A0E0JJ47, A0A0E0JJ52, A0A0E0JLA1, A0A0E0JLJ1, A0A0E0JR76, A0A0E0JR77, A0A0E0JV94, A0A0E0JVF5, A0A0E0JX09, A0A0E0JX13, A0A0E0JX29, A0A0E0JXI2, A0A0E0K1M4, A0A0E0K1X9, A0A0E0K8Z8, A0A0E0K9D1, A0A0E0KCF1, A0A0E0KDQ3, GATC, A0A0E0KH76, A0A0E0KJY0, A0A0E0KL54, A0A0E0KUY7, A0A0E0KX68, A0A0E0KZR0, A0A0E0L1C4, A0A0E0L1D3, A0A0E0L4R5, A0A0E0LAV3, A0A0E0LFH4, A0A0E0LIW7, A0A0E0LIX8, A0A0E0LJH0, A0A0E0LL54, A0A0E0LRU5, A0A0E0LSJ4, A0A0E0LTE1, A0A0E0LYE9, A0A0E0M488, A0A0E0M4M5, A0A0E0M5K5, A0A0E0M5K6, A0A0E0M6Q9, A0A0E0M774, A0A0E0M788, A0A0E0MBE1, A0A0E0MC36, A0A0E0MEK2, A0A0E0MHL3, A0A0E0MIJ2, A0A0E0MJ90, A0A0E0MK25, A0A0E0MM55
Nuclear Envelope Breakdown, and Ran binding domain: A0A0E0JF99, A0A0E0JIM0, A0A0E0JJ47, A0A0E0JJ52, A0A0E0JLA1, A0A0E0JLJ1, A0A0E0JR76, A0A0E0JR77, A0A0E0JV94, A0A0E0JVF5, A0A0E0JX09, A0A0E0JX13, A0A0E0JX29, A0A0E0JXI2, A0A0E0K1M4, A0A0E0K1X9, A0A0E0K8Z8, A0A0E0K9D1, A0A0E0KCF1, A0A0E0KDQ3, GATC, A0A0E0KH76, A0A0E0KJY0, A0A0E0KL54, A0A0E0KUY7, A0A0E0KX68, A0A0E0L1C4, A0A0E0L1D3, A0A0E0L4R5, A0A0E0LAV3, A0A0E0LFH4, A0A0E0LIW7, A0A0E0LIX8, A0A0E0LJH0, A0A0E0LRU5, A0A0E0LTE1, A0A0E0M488, A0A0E0M4M5, A0A0E0M5K5, A0A0E0M5K6, A0A0E0M6Q9, A0A0E0M774, A0A0E0M788, A0A0E0MBE1, A0A0E0MC36, A0A0E0MHL3, A0A0E0MIJ2, A0A0E0MJ90, A0A0E0MK25, A0A0E0MM55
Nuclear pore, and Carbohydrate-binding X8 domain-containing protein, plant: A0A0E0JF99, A0A0E0JIM0, A0A0E0JJ47, A0A0E0JLA1, A0A0E0JLJ1, A0A0E0JR76, A0A0E0JR77, A0A0E0JV94, A0A0E0JVF5, A0A0E0JX09, A0A0E0JX13, A0A0E0JX29, A0A0E0K1X9, A0A0E0K8Z8, A0A0E0K9D1, A0A0E0KCF1, A0A0E0KDQ3, GATC, A0A0E0KH76, A0A0E0KJY0, A0A0E0KL54, A0A0E0KUY7, A0A0E0KX68, A0A0E0L1C4, A0A0E0L1D3, A0A0E0L4R5, A0A0E0LAV3, A0A0E0LFH4, A0A0E0LIW7, A0A0E0LJH0, A0A0E0LRU5, A0A0E0LTE1, A0A0E0M488, A0A0E0M4M5, A0A0E0M5K5, A0A0E0M5K6, A0A0E0M6Q9, A0A0E0M788, A0A0E0MBE1, A0A0E0MC36, A0A0E0MHL3, A0A0E0MIJ2, A0A0E0MJ90, A0A0E0MK25, A0A0E0MM55
Nuclear pore: A0A0E0JF99, A0A0E0JIM0, A0A0E0JJ47, A0A0E0JLA1, A0A0E0JLJ1, A0A0E0JR76, A0A0E0JR77, A0A0E0JV94, A0A0E0JVF5, A0A0E0JX09, A0A0E0JX13, A0A0E0K1X9, A0A0E0K8Z8, A0A0E0K9D1, A0A0E0KCF1, A0A0E0KDQ3, GATC, A0A0E0KH76, A0A0E0KJY0, A0A0E0KL54, A0A0E0KUY7, A0A0E0KX68, A0A0E0L1C4, A0A0E0L1D3, A0A0E0L4R5, A0A0E0LAV3, A0A0E0LJH0, A0A0E0LRU5, A0A0E0M488, A0A0E0M4M5, A0A0E0M5K5, A0A0E0M5K6, A0A0E0M788, A0A0E0MBE1, A0A0E0MC36, A0A0E0MHL3, A0A0E0MIJ2, A0A0E0MJ90, A0A0E0MK25, A0A0E0MM55
Structural constituent of nuclear pore, and Nuclear pore: A0A0E0JF99, A0A0E0JIM0, A0A0E0JJ47, A0A0E0JLA1, A0A0E0JLJ1, A0A0E0JR76, A0A0E0JR77, A0A0E0JV94, A0A0E0JVF5, A0A0E0JX09, A0A0E0JX13, A0A0E0K9D1, A0A0E0KDQ3, GATC, A0A0E0KH76, A0A0E0KJY0, A0A0E0KL54, A0A0E0KUY7, A0A0E0L1D3, A0A0E0L4R5, A0A0E0LAV3, A0A0E0LJH0, A0A0E0LRU5, A0A0E0M488, A0A0E0M4M5, A0A0E0M5K5, A0A0E0M5K6, A0A0E0M788, A0A0E0MBE1, A0A0E0MC36, A0A0E0MHL3, A0A0E0MIJ2, A0A0E0MJ90, A0A0E0MK25, A0A0E0MM55
Structural constituent of nuclear pore, and Aladin: A0A0E0JF99, A0A0E0JIM0, A0A0E0JJ47, A0A0E0JLA1, A0A0E0JLJ1, A0A0E0JR76, A0A0E0JR77, A0A0E0JV94, A0A0E0JVF5, A0A0E0JX09, A0A0E0JX13, A0A0E0K9D1, A0A0E0KDQ3, GATC, A0A0E0KH76, A0A0E0KJY0, A0A0E0KUY7, A0A0E0L4R5, A0A0E0LAV3, A0A0E0LJH0, A0A0E0LRU5, A0A0E0M488, A0A0E0M4M5, A0A0E0M5K5, A0A0E0M5K6, A0A0E0M788, A0A0E0MC36, A0A0E0MHL3, A0A0E0MJ90, A0A0E0MK25
Structural constituent of nuclear pore, and Aladin: A0A0E0JF99, A0A0E0JIM0, A0A0E0JLA1, A0A0E0JR76, A0A0E0JR77, A0A0E0JVF5, A0A0E0JX09, A0A0E0JX13, A0A0E0KDQ3, GATC, A0A0E0KH76, A0A0E0KJY0, A0A0E0KUY7, A0A0E0L4R5, A0A0E0LAV3, A0A0E0LJH0, A0A0E0M488, A0A0E0M4M5, A0A0E0M5K5, A0A0E0M5K6, A0A0E0M788, A0A0E0MC36, A0A0E0MHL3, A0A0E0MJ90
Structural constituent of nuclear pore, and Positive regulation of TOR signaling: A0A0E0JLA1, A0A0E0JR76, A0A0E0JVF5, A0A0E0JX09, A0A0E0KDQ3, GATC, A0A0E0KH76, A0A0E0KUY7, A0A0E0LAV3, A0A0E0M4M5, A0A0E0M788
Mixed, incl. Nup133 N terminal like, and Positive regulation of TOR signaling: A0A0E0JLA1, A0A0E0KDQ3, A0A0E0KUY7, A0A0E0LAV3, A0A0E0M4M5
Mixed, incl. Spt20-like, SEP domain, and Nucleoporin NSP1/NUP62: A0A0E0JR76, A0A0E0JVF5, A0A0E0JX09, GATC, A0A0E0M788
Structural constituent of nuclear pore: A0A0E0JIM0, A0A0E0JR77, A0A0E0JX13, A0A0E0L4R5, A0A0E0LJH0, A0A0E0M488, A0A0E0M5K5, A0A0E0M5K6, A0A0E0MC36, A0A0E0MHL3
mRNA transport, and Nucleoporin NSP1/NUP62: A0A0E0JIM0, A0A0E0JR77, A0A0E0LJH0, A0A0E0M488, A0A0E0MHL3
Mixed, incl. Cellular response to salicylic acid stimulus, and Cellular process involved in reproduction in multicellular organism: A0A0E0K9L7, A0A0E0KC35, A0A0E0LFL8, A0A0E0ME81, A0A0E0MEC5
Nucleocytoplasmic carrier activity, and Ran GTPase: A0A0E0JCZ9, A0A0E0JEA6, A0A0E0JG35, A0A0E0JI37, A0A0E0JIT5, A0A0E0JL26, A0A0E0KCG2, A0A0E0KTA7, A0A0E0KYN6, A0A0E0L1B5, A0A0E0L587, A0A0E0L615, A0A0E0LD81, A0A0E0LKF9, A0A0E0LN86, A0A0E0LQ08, A0A0E0MNR7
Mixed, incl. Ran GTPase, and Interferon alpha/beta signaling: A0A0E0JCZ9, A0A0E0JEA6, A0A0E0JIT5, A0A0E0JL26, A0A0E0KCG2, A0A0E0L1B5, A0A0E0L587, A0A0E0L615, A0A0E0LD81, A0A0E0LKF9, A0A0E0LN86, A0A0E0MNR7
Ran GTPase, and GRIP domain: A0A0E0JIT5, A0A0E0JL26, A0A0E0L587, A0A0E0LD81, A0A0E0LKF9
Interferon alpha/beta signaling, and Importin subunit alpha: A0A0E0JCZ9, A0A0E0JEA6, A0A0E0KCG2, A0A0E0L1B5, A0A0E0MNR7
Mixed, incl. Processing of Intronless Pre-mRNAs, and DNA repair metallo-beta-lactamase: A0A0E0JI78, A0A0E0JK29, A0A0E0JK32, A0A0E0JKB2, A0A0E0JMS3, A0A0E0JPK7, A0A0E0JRU2, A0A0E0JTN4, A0A0E0JVC7, A0A0E0JXC4, A0A0E0JXH9, A0A0E0JXK4, A0A0E0JXL6, A0A0E0K0T0, A0A0E0K1F9, A0A0E0K8P2, A0A0E0K9W3, A0A0E0KBA3, A0A0E0KBA9, A0A0E0KCR4, A0A0E0KCU7, A0A0E0KCX1, A0A0E0KDZ0, A0A0E0KIF6, A0A0E0KJ64, A0A0E0KLN6, A0A0E0KNE4, A0A0E0KQ30, A0A0E0KRB1, A0A0E0KUH1, A0A0E0KWZ8, A0A0E0L588, A0A0E0L5H6, A0A0E0L7B8, A0A0E0LA01, A0A0E0LB15, A0A0E0LCM6, A0A0E0LEN8, A0A0E0LF48, A0A0E0LMV7, A0A0E0LQ11, A0A0E0LQ41, A0A0E0LQ68, A0A0E0LQF6, A0A0E0LRZ8, A0A0E0LUN7, A0A0E0M1P0, A0A0E0M4N1, A0A0E0M5W0, A0A0E0M7X2, A0A0E0M8B7, A0A0E0MD23, A0A0E0MD25, A0A0E0MK03, A0A0E0MK18, A0A0E0MK42, A0A0E0MK70, A0A0E0MK75, A0A0E0MNU5
Processing of Intronless Pre-mRNAs, and DNA repair metallo-beta-lactamase: A0A0E0JI78, A0A0E0JK29, A0A0E0JK32, A0A0E0JKB2, A0A0E0JMS3, A0A0E0JPK7, A0A0E0JRU2, A0A0E0JXC4, A0A0E0JXH9, A0A0E0JXL6, A0A0E0K0T0, A0A0E0KBA3, A0A0E0KCU7, A0A0E0KCX1, A0A0E0KDZ0, A0A0E0KIF6, A0A0E0KJ64, A0A0E0KLN6, A0A0E0KNE4, A0A0E0KQ30, A0A0E0KUH1, A0A0E0KWZ8, A0A0E0L588, A0A0E0L5H6, A0A0E0L7B8, A0A0E0LA01, A0A0E0LB15, A0A0E0LCM6, A0A0E0LEN8, A0A0E0LF48, A0A0E0LMV7, A0A0E0LQ11, A0A0E0LQ41, A0A0E0LQ68, A0A0E0LQF6, A0A0E0LRZ8, A0A0E0LUN7, A0A0E0M1P0, A0A0E0M4N1, A0A0E0M7X2, A0A0E0MD25, A0A0E0MK42, A0A0E0MNU5
Processing of Intronless Pre-mRNAs, and COMPASS component Swd2/WDR82: A0A0E0JI78, A0A0E0JK29, A0A0E0JK32, A0A0E0JKB2, A0A0E0JMS3, A0A0E0JXC4, A0A0E0JXH9, A0A0E0K0T0, A0A0E0KBA3, A0A0E0KCU7, A0A0E0KCX1, A0A0E0KIF6, A0A0E0KJ64, A0A0E0KLN6, A0A0E0KNE4, A0A0E0KUH1, A0A0E0KWZ8, A0A0E0L588, A0A0E0L5H6, A0A0E0L7B8, A0A0E0LA01, A0A0E0LB15, A0A0E0LCM6, A0A0E0LEN8, A0A0E0LF48, A0A0E0LMV7, A0A0E0LQ11, A0A0E0LQ41, A0A0E0LQ68, A0A0E0LQF6, A0A0E0LRZ8, A0A0E0LUN7, A0A0E0M4N1, A0A0E0M7X2, A0A0E0MD25, A0A0E0MK42, A0A0E0MNU5
Processing of Intronless Pre-mRNAs, and COMPASS component Swd2/WDR82: A0A0E0JI78, A0A0E0JK29, A0A0E0JK32, A0A0E0JKB2, A0A0E0JMS3, A0A0E0JXC4, A0A0E0K0T0, A0A0E0KBA3, A0A0E0KCU7, A0A0E0KCX1, A0A0E0KIF6, A0A0E0KJ64, A0A0E0KLN6, A0A0E0KNE4, A0A0E0L588, A0A0E0L5H6, A0A0E0L7B8, A0A0E0LA01, A0A0E0LB15, A0A0E0LCM6, A0A0E0LF48, A0A0E0LMV7, A0A0E0LQ11, A0A0E0LQ41, A0A0E0LQ68, A0A0E0LRZ8, A0A0E0M4N1, A0A0E0M7X2, A0A0E0MD25, A0A0E0MK42, A0A0E0MNU5
Processing of Intronless Pre-mRNAs: A0A0E0JK29, A0A0E0JMS3, A0A0E0JXC4, A0A0E0K0T0, A0A0E0KBA3, A0A0E0KJ64, A0A0E0KLN6, A0A0E0L5H6, A0A0E0L7B8, A0A0E0LA01, A0A0E0LB15, A0A0E0LCM6, A0A0E0LF48, A0A0E0LQ68, A0A0E0LRZ8, A0A0E0M4N1, A0A0E0MD25, A0A0E0MNU5
Processing of Intronless Pre-mRNAs: A0A0E0KJ64, A0A0E0KLN6, A0A0E0L5H6, A0A0E0L7B8, A0A0E0LF48, A0A0E0LQ68, A0A0E0MD25, A0A0E0MNU5
Mixed, incl. Chloroplast enhancing stress tolerance protein, and Rejection of pollen from other species: A0A0E0JPT7, A0A0E0KRK8, A0A0E0L8R5, A0A0E0LAN0, A0A0E0M951
Pcf11, CID domain, and Processing of Intronless Pre-mRNAs: A0A0E0JK29, A0A0E0JMS3, A0A0E0JXC4, A0A0E0K0T0, A0A0E0KBA3, A0A0E0LA01, A0A0E0LRZ8, A0A0E0M4N1
